Pentose phosphate pathway in Alicyclobacillus acidocaldarius sub acidocaldarius Tc-4-1

Genome GCF_000219875.1 (Bacilli); 6 of 8 orthologous groups present.

- Zwf, Glucose-6-phosphate dehydrogenase (COG0364; EC 1.1.1.49): TC41_RS13115 (WP_014465560.1, 520 aa)
- Gnd, 6-phosphogluconate dehydrogenase (COG0362; EC 1.1.1.44): TC41_RS05040 (WP_041695712.1, 477 aa)
- Rpe, Ribulose-5-phosphate 3-epimerase (COG0036; EC 5.1.3.1): TC41_RS05795 (WP_041695101.1, 221 aa)
- RpiA, Ribose 5-phosphate isomerase A (COG0120; EC 5.3.1.6): TC41_RS09110 (WP_014464743.1, 224 aa)
- TktA, Transketolase (COG0021; EC 2.2.1.1): TC41_RS04395 (WP_081462310.1, 665 aa)
- TalB, Transaldolase (COG0176; EC 2.2.1.2): TC41_RS14455 (WP_012811990.1, 215 aa)
Not found in this genome: Pgl (COG0363), RpiB (COG0698)
